Tetrahydrofolate interconversion in Muricoccus pecuniae

Class: One-carbon metabolism. Proteins placed by automatic annotation (unreviewed entries).

Member: glycine hydroxymethyltransferase (EC 2.1.2.1); D-alanine 2-hydroxymethyltransferase (EC 2.1.2.7). Genes: glyA (FHS87_003786, A0A840Y753)
  (6R)-5,10-methylene-5,6,7,8-tetrahydrofolate + glycine + H2O = (6S)-5,6,7,8-tetrahydrofolate + L-serine [RHEA:15481]
  (6R)-5,10-methylene-5,6,7,8-tetrahydrofolate + D-alanine + H2O = 2-methylserine + (6S)-5,6,7,8-tetrahydrofolate [RHEA:10064]
Member: methylenetetrahydrofolate reductase (NADH) (EC 1.5.1.54); methylenetetrahydrofolate reductase [NAD(P)H] (EC 1.5.1.20). Genes: FHS87_000824 (A0A840XWB0)
  (6S)-5-methyl-5,6,7,8-tetrahydrofolate + NAD(+) = (6R)-5,10-methylene-5,6,7,8-tetrahydrofolate + NADH + H(+) [RHEA:19821]
Member: formate--tetrahydrofolate ligase (EC 6.3.4.3). Genes: fhs (FHS87_000507, A0A840YDA9)
  (6S)-5,6,7,8-tetrahydrofolate + formate + ATP = (6R)-10-formyltetrahydrofolate + ADP + phosphate [RHEA:20221]
Member: methenyltetrahydrofolate cyclohydrolase (EC 3.5.4.9); methylenetetrahydrofolate dehydrogenase (NADP(+)) (EC 1.5.1.5). Genes: folD (FHS87_000074, A0A840YDT2)
  (6R)-5,10-methenyltetrahydrofolate + H2O = (6R)-10-formyltetrahydrofolate + H(+) [RHEA:23700]
  (6R)-5,10-methylene-5,6,7,8-tetrahydrofolate + NADP(+) = (6R)-5,10-methenyltetrahydrofolate + NADPH [RHEA:22812]
